Polypeptide chain elongation in Collybiopsis confluens

Class: Protein biosynthesis. Proteins placed by automatic annotation (unreviewed entries).

Member. Genes: D9757_011329 (A0A8H5GGV5), D9757_010963 (A0A8H5GMF9)
  ATP + H2O = ADP + phosphate + H(+) [RHEA:13065]
Other members. Genes: MEF1 (D9757_006157, A0A8H5HHJ8)
